Breakdown of the nuclear lamina

Organism: Drosophila melanogaster
Source: Reactome R-DME-352238

Inferred computationally, by protein orthology, from the curated human pathway; names of forms and residue numbers follow that pathway's proteins.

Evidence (PubMed): 12655297

Parent pathway: Apoptotic cleavage of cellular proteins

Steps in order:

(1) Caspase-6 translocates to the nucleus
Reaction: active caspase-6 [cytosol] => active caspase-6 [nucleoplasm]
Where:
  active caspase-6 = complex of 2 CASP6(24-179):CASP6(194-293)
  CASP6(24-179):CASP6(194-293) = complex of Homologues of CASP6(194-293), Homologues of CASP6(24-179)
  Homologues of CASP6(194-293) = any of Drice(194-293), Dcp-1, Damm(194-293), Strica(194-293), Decay(194-293)
  Homologues of CASP6(24-179) = any of Drice(24-179), Dcp-1, Damm(24-179), Strica(24-179), Decay(24-179)
Evidence (PubMed): 18445618
Next: step 3, step 2
Leads on, in another pathway, to: Cleavage of Satb1 (in Apoptotic cleavage of cellular proteins)

(2) Caspase-mediated cleavage of Lamin A
Reaction: Homologues of Lamin A [nucleoplasm] => Homologues of LMNA(231-664) [nuclear envelope] + Homologues of LMNA(1-230) [nuclear envelope]
Enzyme or catalyst: active caspase-6 [nucleoplasm], cysteine-type endopeptidase activity (EC 3.4.22.-)
Where:
  Homologues of Lamin A = any of Lam(1-646), LamC(1-646), yuri(1-646)
  Homologues of LMNA(231-664) = any of Lam(231-664), LamC(231-664), yuri(231-664)
  Homologues of LMNA(1-230) = any of Lam(1-230), LamC(1-230), yuri(1-230)
Evidence (PubMed): 8663580, 8655646

(3) Caspase-mediated cleavage of Lamin B1
Reaction: Homologues of LMNB1 [nucleoplasm] => Homologues of LMNB1(1-231) [nuclear envelope] + Homologues of LMNB1(232-586) [nuclear envelope]
Enzyme or catalyst: active caspase-6 [nucleoplasm], cysteine-type endopeptidase activity (EC 3.4.22.-)
Where:
  Homologues of LMNB1 = any of Lam(2-583), LamC(2-583), yuri(2-583)
  Homologues of LMNB1(1-231) = any of Lam(1-231), LamC(1-231), yuri(1-231)
  Homologues of LMNB1(232-586) = any of Lam(232-586), LamC(232-586), yuri(232-586)
Evidence (PubMed): 8978814, 8663580

Participating genes (8): Damm, Dcp-1, Decay, Drice, Lam, LamC, Strica, yuri